Organism: Acidovorax carolinensis. Proteins placed by automatic annotation (unreviewed entries).

Sub-pathway: dimethylallyl diphosphate from (2E)-4-hydroxy-3-methylbutenyl diphosphate
Step 1 of 1: 4-hydroxy-3-methylbut-2-enyl diphosphate reductase (EC 1.17.7.4). Genes: ispH (CBP36_14940, A0A240TVP7), ispH (CBP34_15045, A0A240U4C8)
  isopentenyl diphosphate + 2 oxidized [2Fe-2S]-[ferredoxin] + H2O = (2E)-4-hydroxy-3-methylbut-2-enyl diphosphate + 2 reduced [2Fe-2S]-[ferredoxin] + 2 H(+) [RHEA:24488]
  dimethylallyl diphosphate + 2 oxidized [2Fe-2S]-[ferredoxin] + H2O = (2E)-4-hydroxy-3-methylbut-2-enyl diphosphate + 2 reduced [2Fe-2S]-[ferredoxin] + 2 H(+) [RHEA:24825]

Pathway: dimethylallyl diphosphate biosynthesis (isoprenoid biosynthesis) in Acidovorax carolinensis.
